EMBL GEMs Nonomuraea jiangxiensis CGMCC 4 6533: Glycolysis / Gluconeogenesis
Organism: Nonomuraea jiangxiensis CGMCC 4 6533
24 reactions and 45 genes.
The model file names no subsystems; reactions are grouped by the subsystem or pathway that their identifiers have in BiGG, VMH, KEGG or MetaCyc, so a group may be only a fragment of its pathway.

- Ethanol + Nicotinamide adenine dinucleotide phosphate ⇌ Acetaldehyde + H+ + Nicotinamide adenine dinucleotide phosphate - reduced in the cytosol. Alcohol dehydrogenase (ethanol, NADP) (EC 1.1.1.1, 1.1.1.184, 1.1.1.2), encoded by WP_090929351.1 or WP_090933896.1 or WP_090936794.1.
- D-Glycerate 2-phosphate ⇌ H2O + Phosphoenolpyruvate in the cytosol. Enolase (EC 4.2.1.11), encoded by WP_090932514.1.
- ADP + H+ + Phosphoenolpyruvate → ATP + Pyruvate in the cytosol. Pyruvate kinase (EC 2.7.1.40), encoded by WP_090930743.1 or WP_090941199.1.
- L-Lactate + Nicotinamide adenine dinucleotide ⇌ H+ + Nicotinamide adenine dinucleotide - reduced + Pyruvate in the cytosol. L-lactate dehydrogenase (EC 1.1.1.27), encoded by WP_090938763.1.
- Coenzyme A + Nicotinamide adenine dinucleotide + Pyruvate → Acetyl-CoA + CO2 + Nicotinamide adenine dinucleotide - reduced in the cytosol. Pyruvate dehydrogenase (EC 2.3.1.12), encoded by WP_090933511.1 and WP_090934845.1 and WP_090941164.1.
- ATP + H2O + Pyruvate → AMP + 2 H+ + Phosphoenolpyruvate + Phosphate in the cytosol. Phosphoenolpyruvate synthase (EC 2.7.9.2), encoded by WP_090928181.1 or WP_090929491.1 or WP_090946074.1.
- D-Fructose 1,6-bisphosphate ⇌ Dihydroxyacetone phosphate + Glyceraldehyde 3-phosphate in the cytosol. Fructose-bisphosphate aldolase (EC 4.1.2.13), encoded by WP_090930404.1 or WP_090943214.1.
- Dihydroxyacetone phosphate ⇌ Glyceraldehyde 3-phosphate in the cytosol. Triose-phosphate isomerase (EC 5.3.1.1), encoded by WP_090942950.1 or WP_090942953.1.
- D-Fructose 6-phosphate ⇌ Dihydroxyacetone + Glyceraldehyde 3-phosphate in the cytosol. Fructose 6-phosphate aldolase (EC 4.1.2), encoded by WP_090933268.1.
- Glyceraldehyde 3-phosphate + Nicotinamide adenine dinucleotide + Phosphate ⇌ 3-Phospho-D-glyceroyl phosphate + H+ + Nicotinamide adenine dinucleotide - reduced in the cytosol. Glyceraldehyde-3-phosphate dehydrogenase (EC 1.2.1.59), encoded by WP_090942956.1.
- 3-Phospho-D-glycerate + ATP ⇌ 3-Phospho-D-glyceroyl phosphate + ADP in the cytosol. Phosphoglycerate kinase (EC 2.7.2.3), encoded by WP_090942953.1.
- D-Fructose 1,6-bisphosphate + H2O → D-Fructose 6-phosphate + Phosphate in the cytosol. Fructose-bisphosphatase (EC 3.1.3.11), encoded by WP_090932383.1 or WP_090934177.1 or WP_090945118.1.
- Beta D glucose 6 phosphate ⇌ D-Fructose 6-phosphate in the cytosol. Glucose 6 phosphate isomerase (EC 5.3.1.9), encoded by WP_090942899.1.
- D-Glucose 6-phosphate ⇌ D-Fructose 6-phosphate in the cytosol. Glucose-6-phosphate isomerase (EC 5.3.1.9), encoded by WP_090931347.1 or WP_090933266.1 or WP_090942899.1.
- Nicotinamide adenine dinucleotide + Dihydrolipolprotein → H+ + Nicotinamide adenine dinucleotide - reduced + Lipoylprotein in the cytosol. Glycine-cleavage complex (EC 1.8.1.4), encoded by WP_090934830.1 or (WP_090930505.1 and WP_090934116.1).
- GTP + Oxaloacetate → CO2 + GDP + Phosphoenolpyruvate in the cytosol. PEPCK re (EC 4.1.1.32), encoded by WP_090932444.1.
- D-Glycerate 2-phosphate ⇌ 3-Phospho-D-glycerate in the cytosol. Phosphoglycerate mutase (EC 5.4.2.12), encoded by WP_090931485.1 or WP_090938509.1 or WP_090944726.1 or WP_090946510.1.
- D-Glucose 6-phosphate + H2O → D-Glucose + Phosphate in the cytosol. Glucose-6-phosphate phosphatase (EC 3.1.3.9), encoded by WP_090931687.1.
- ATP + D-Glucose → ADP + D-Glucose 6-phosphate + H+ in the cytosol. Hexokinase (D-glucose:ATP) (EC 2.7.1.2), encoded by WP_090930564.1 or WP_090930836.1 or WP_090930883.1 or WP_090931036.1 or WP_090936426.1 or WP_090936433.1.
- Glycogen → Branching glycogen in the cytosol. 1,4-alpha-glucan branching enzyme (glycogen -> bglycogen) (EC 2.4.1.18), encoded by WP_090945092.1.
- Branching glycogen → Glycogen in the cytosol. Glycogen debranching enzyme (bglycogen -> glycogen) (EC 2.4.1.18), encoded by WP_090929535.1.
- Glycogen + Phosphate → D-Glucose 1-phosphate in the cytosol. Glycogen phosphorylase, encoded by WP_090945092.1 or WP_090945098.1.
- ATP + D-Glucose 1-phosphate + H+ → ADPglucose + Diphosphate in the cytosol. Glucose-1-phosphate adenylyltransferase (EC 2.7.7.27), encoded by WP_090929883.1.
- ADPglucose → ADP + Glycogen + H+ in the cytosol. Glycogen synthase (ADPGlc) (EC 2.4.1.21), encoded by WP_090931889.1.